CDP-diacylglycerol biosynthesis in Coniophora puteana RWD-64-598 SS2

Class: Phospholipid metabolism. Proteins placed by automatic annotation (unreviewed entries).

Sub-pathway: CDP-diacylglycerol from sn-glycerol 3-phosphate
Step 3 of 3: phosphatidate cytidylyltransferase (EC 2.7.7.41). Genes: CONPUDRAFT_152382 (A0A5M3MW10), CONPUDRAFT_89254 (A0A5M3MWI2)
  a 1,2-diacyl-sn-glycero-3-phosphate + CTP + H(+) = a CDP-1,2-diacyl-sn-glycerol + diphosphate [RHEA:16229]

Not placed at a step:
Other members. Genes: CONPUDRAFT_82371 (A0A5M3MQS8)
